One subsystem of EMBL GEMs Halolactibacillus miurensis DSM 17074, a genome-scale metabolic model of Halolactibacillus miurensis DSM 17074: 7 reactions and 1 gene.
The model file names no subsystems; reactions are grouped by the subsystem or pathway that their identifiers have in BiGG, VMH, KEGG or MetaCyc, so a group may be only a fragment of its pathway.

reaction | equation | compartment | EC | gene rule | PMID
3-methylbutanoic acid transport via diffusion (extracellular to periplasm) | 3-Methylbutanoic acid [extracellular space] <=> 3-Methylbutanoic acid [periplasm] | several | - | WP_062323104.1 | -
3OXOADPt LPAREN ex RPAREN | 3-Oxoadipate [extracellular space] <=> 3-Oxoadipate [periplasm] | several | - | - | -
Guanine transport via diffusion (extracellular to periplasm) | Guanine [extracellular space] <=> Guanine [periplasm] | several | - | WP_062323104.1 | -
4-hydroxyphenylacetate transport via diffusion (extracellular to periplasm) | 4-Hydroxyphenylacetate [extracellular space] <=> 4-Hydroxyphenylacetate [periplasm] | several | - | - | -
Oxalate:Formate antiporter (extracellular to periplasm) | Oxalate [extracellular space] <=> Oxalate [periplasm] | several | - | WP_062323104.1 | -
Protoheme transport irreversible out via diffusion (periplasm to extracellular) | Protoheme [periplasm] => Protoheme [extracellular space] | several | - | - | -
Toluene  outer membrane porin transport | Toluene [extracellular space] <=> Toluene [periplasm] | several | - | WP_062323104.1 | -

Subsystem: Transport, Outer Membrane